A KEGG organism pathway
Organism: Xanthobacter dioxanivorans (Prokaryotes > Bacteria > Alphaproteobacteria > Xanthobacter)
Genes are placed on KEGG's reference pathway by orthology. The organism may not use every step.

Reactions
* di-trans,poly-cis-Undecaprenyl diphosphate => di-trans,poly-cis-Undecaprenyl phosphate. di-trans,poly-cis-Undecaprenyl diphosphate + H2O <=> di-trans,poly-cis-Undecaprenyl phosphate + Orthophosphate (R05627, EC 3.6.1.27). Catalysed by undecaprenyl-diphosphatase: EZH22_07595.

This pathway is Teichoic acid biosynthesis - Xanthobacter dioxanivorans.
KEGG pathway xdi00552
Class: Metabolism > Glycan biosynthesis and metabolism
